EMBL GEMs Brevibacterium linens SMQ 1335: Cofactor and Prosthetic Group Biosynthesis
Organism: Brevibacterium linens SMQ 1335
110 reactions and 99 genes.
The model file names no subsystems; reactions are grouped by the subsystem or pathway that their identifiers have in BiGG, VMH, KEGG or MetaCyc, so a group may be only a fragment of its pathway.

- 4-amino-4-deoxychorismate => 4-Aminobenzoate + H+ + Pyruvate in the cytosol. 4-aminobenzoate synthase (EC 4.1.3.38), encoded by WP_009882287.1 or WP_069600251.1.
- Glyceraldehyde 3-phosphate + H+ + Pyruvate => CO2 + 1-deoxy-D-xylulose 5-phosphate in the cytosol. 1-deoxy-D-xylulose 5-phosphate synthase (EC 2.2.1.7), encoded by WP_069600292.1.
- 1-deoxy-D-xylulose 5-phosphate + H+ + Nicotinamide adenine dinucleotide phosphate - reduced => 2-C-methyl-D-erythritol 4-phosphate + Nicotinamide adenine dinucleotide phosphate in the cytosol. 1-deoxy-D-xylulose reductoisomerase (EC 1.1.1.267), encoded by WP_009883014.1.
- 2-C-methyl-D-erythritol 4-phosphate + CTP + H+ => 4-(cytidine 5'-diphospho)-2-C-methyl-D-erythritol + Diphosphate in the cytosol. 2-C-methyl-D-erythritol 4-phosphate cytidylyltransferase (EC 2.7.7.60), encoded by WP_083248839.1.
- 4-(cytidine 5'-diphospho)-2-C-methyl-D-erythritol + ATP => 2-phospho-4-(cytidine 5'-diphospho)-2-C-methyl-D-erythritol + ADP + H+ in the cytosol. 4-(cytidine 5'-diphospho)-2-C-methyl-D-erythritol kinase (EC 2.7.1.148), encoded by WP_069600670.1.
- 2-phospho-4-(cytidine 5'-diphospho)-2-C-methyl-D-erythritol => 2-C-methyl-D-erythritol 2,4-cyclodiphosphate + CMP in the cytosol. 2-C-methyl-D-erythritol 2,4-cyclodiphosphate synthase (EC 4.6.1.12), encoded by WP_069600877.1.
- 2-C-methyl-D-erythritol 2,4-cyclodiphosphate + Nicotinamide adenine dinucleotide - reduced => 1-hydroxy-2-methyl-2-(E)-butenyl 4-diphosphate + H2O + Nicotinamide adenine dinucleotide in the cytosol. 2C-methyl-D-erythritol 2,4 cyclodiphosphate dehydratase, encoded by WP_009883009.1.
- H+ + 1-hydroxy-2-methyl-2-(E)-butenyl 4-diphosphate + Nicotinamide adenine dinucleotide - reduced => Dimethylallyl diphosphate + H2O + Nicotinamide adenine dinucleotide in the cytosol. 1-hydroxy-2-methyl-2-(E)-butenyl 4-diphosphate reductase (dmpp) (EC 1.17.1.2), encoded by WP_009883712.1 or WP_069600240.1.
- Dimethylallyl diphosphate + Isopentenyl diphosphate => Geranyl diphosphate + Diphosphate in the cytosol. Dimethylallyltranstransferase (EC 2.5.1.1), encoded by WP_069601297.1 or WP_083248823.1.
- Geranyl diphosphate + Isopentenyl diphosphate => Farnesyl diphosphate + Diphosphate in the cytosol. Geranyltranstransferase (EC 2.5.1.10), encoded by WP_009884666.1 or WP_069601297.1 or WP_083248824.1.
- Farnesyl diphosphate + 5 Isopentenyl diphosphate => All-trans-Octaprenyl diphosphate + 5 Diphosphate in the cytosol. Octaprenyl pyrophosphate synthase (EC 2.5.1.90), encoded by WP_069601297.1.
- 1,4-Dihydroxy-2-naphthoate + All-trans-Octaprenyl diphosphate => 2-Demethylmenaquinone 8 + CO2 + H+ + Diphosphate in the cytosol. 1,4-dihydroxy-2-naphthoate octaprenyltransferase, encoded by WP_069599700.1.
- 2-Demethylmenaquinone 8 + S-Adenosyl-L-methionine => S-Adenosyl-L-homocysteine + H+ + Menaquinone 8 in the cytosol. S-adenosylmethione:2-demethylmenaquinone methyltransferase, encoded by WP_009884773.1.
- L-Aspartate + Menaquinone 8 => H+ + Iminoaspartate + Menaquinol 8 in the cytosol. L-aspartate oxidase, encoded by WP_069600701.1.
- Dihydroxyacetone phosphate + Iminoaspartate => 2 H2O + Phosphate + Quinolinate in the cytosol. Quinolinate synthase (EC 2.5.1.72), encoded by WP_009884993.1.
- 2 H+ + 5-Phospho-alpha-D-ribose 1-diphosphate + Quinolinate => CO2 + Nicotinate D-ribonucleotide + Diphosphate in the cytosol. Nicotinate-nucleotide diphosphorylase (carboxylating) (EC 2.4.2.19), encoded by WP_069600702.1.
- Isopentenyl diphosphate <=> Dimethylallyl diphosphate in the cytosol. Isopentenyl-diphosphate D-isomerase (EC 5.3.3.2), encoded by WP_083248951.1.
- H+ + 1-hydroxy-2-methyl-2-(E)-butenyl 4-diphosphate + Nicotinamide adenine dinucleotide - reduced => H2O + Isopentenyl diphosphate + Nicotinamide adenine dinucleotide in the cytosol. 1-hydroxy-2-methyl-2-(E)-butenyl 4-diphosphate reductase (ipdp) (EC 1.17.1.2), encoded by WP_009883712.1 or WP_069600240.1.
- 1-deoxy-D-xylulose 5-phosphate + Nicotinamide adenine dinucleotide + O-Phospho-4-hydroxy-L-threonine => CO2 + H+ + 2 H2O + Nicotinamide adenine dinucleotide - reduced + Pyridoxine 5'-phosphate + Phosphate in the cytosol. Pyridoxine 5'-phosphate synthase, encoded by WP_035279487.1.
- O2 + Pyridoxine 5'-phosphate => Hydrogen peroxide + Pyridoxal 5'-phosphate in the cytosol. Pyridoxine 5'-phosphate oxidase (EC 1.4.3.5), encoded by WP_069600846.1.
- D-Alanine + Pyridoxal 5'-phosphate => Pyridoxamine 5'-phosphate + Pyruvate in the cytosol. D-alanine transaminase, no gene assigned.
- H2O + Pyridoxamine 5'-phosphate => Phosphate + Pyridoxamine in the cytosol. Hypothetical enyme (EC 3.1.3.74), encoded by WP_009883381.1.
- H2O + O2 + Pyridoxamine 5'-phosphate => Hydrogen peroxide + Ammonium + Pyridoxal 5'-phosphate in the cytosol. Pyridoxamine 5'-phosphate oxidase (EC 1.4.3.5), encoded by WP_069600846.1.
- H2O + Pyridoxal 5'-phosphate => Phosphate + Pyridoxal in the cytosol. Pyridoxal 5-phosphate phosphatase (EC 3.1.3.74), encoded by WP_009883381.1 or WP_069600958.1.
- ATP + Pyridoxal => ADP + H+ + Pyridoxal 5'-phosphate in the cytosol. Pyridoxal kinase (EC 2.7.1.35), no gene assigned.
- H2O + Pyridoxine 5'-phosphate => Phosphate + Pyridoxine in the cytosol. Pyridoxine 5-phosphate phosphatase (EC 3.1.3.74), encoded by WP_009883381.1 or WP_069600958.1.
- ATP + L-Cysteine + 1-deoxy-D-xylulose 5-phosphate + L-Tyrosine => 4-Methyl-5-(2-phosphoethyl)-thiazole + L-Alanine + AMP + CO2 + H+ + H2O + Diphosphate + 4-Hydroxy-benzyl alcohol in the cytosol. Thiazole phosphate synthesis, encoded by WP_009883759.1 or WP_069601322.1.
- 2-Methyl-4-amino-5-hydroxymethylpyrimidine diphosphate + 4-Methyl-5-(2-phosphoethyl)-thiazole + H+ => Diphosphate + Thiamin monophosphate in the cytosol. Thiamine-phosphate diphosphorylase (EC 2.5.1.3), encoded by WP_009883762.1 or WP_009885001.1.
- ATP + Thiamin monophosphate => ADP + Thiamine diphosphate in the cytosol. Thiamine-phosphate kinase (EC 2.7.4.16), encoded by WP_009882482.1.
- 2-Oxoglutarate + H+ + Thiamine diphosphate => CO2 + Succinate semialdehyde-thiamin diphosphate anion in the cytosol. 2-oxoglutarate decarboxylase (EC 4.1.1.71), encoded by WP_069599703.1.
- Isochorismate + Succinate semialdehyde-thiamin diphosphate anion => 2-Succinyl-6-hydroxy-2,4-cyclohexadiene-1-carboxylate + Pyruvate + Thiamine diphosphate in the cytosol. 2-succinyl-6-hydroxy-2,4-cyclohexadiene 1-carboxylate synthase, encoded by WP_069599703.1.
- 2-Succinyl-6-hydroxy-2,4-cyclohexadiene-1-carboxylate => H2O + O-Succinylbenzoate in the cytosol. O-succinylbenzoate-CoA synthase (EC 4.2.1.113), encoded by WP_009882902.1 or WP_069601068.1.
- ATP + Coenzyme A + O-Succinylbenzoate => AMP + Diphosphate + O-Succinylbenzoyl-CoA in the cytosol. O-succinylbenzoate-CoA ligase (EC 6.2.1.26), encoded by WP_069601057.1 or WP_069601296.1.
- O-Succinylbenzoyl-CoA => Coenzyme A + 1,4-Dihydroxy-2-naphthoate in the cytosol. Naphthoate synthase (EC 4.1.3.36), encoded by WP_069599701.1.
- H2O + Thiamine diphosphate => H+ + Phosphate + Thiamin monophosphate in the cytosol. Thiamin pyrophosphatase (EC 3.6.1.15), encoded by WP_009882759.1.
- 2 H2O + Thiamine diphosphate => H+ + 2 Phosphate + Thiamin in the cytosol. Acidphosphatase (EC 3.1.3.2), no gene assigned.
- 5-amino-1-(5-phospho-D-ribosyl)imidazole + H2O => 4-Amino-2-methyl-5-phosphomethylpyrimidine + 2 Formate + 4 H+ in the cytosol. 4-amino-2-methyl-5-phosphomethylpyrimidine synthetase, encoded by WP_009884611.1.
- 4-Amino-2-methyl-5-phosphomethylpyrimidine + ATP => 2-Methyl-4-amino-5-hydroxymethylpyrimidine diphosphate + ADP in the cytosol. Phosphomethylpyrimidine kinase (EC 2.7.4.7), encoded by WP_069600218.1 or WP_069600705.1.
- 2-Methyl-4-amino-5-hydroxymethylpyrimidine diphosphate + H2O => 4-Amino-2-methyl-5-phosphomethylpyrimidine + H+ + Phosphate in the cytosol. 2-Methyl-4-amino-5-hydroxymethylpyrimidine diphosphatase, encoded by WP_009882759.1.
- 5-amino-1-(5-phospho-D-ribosyl)imidazole + H2O + Nicotinamide adenine dinucleotide => 4-Amino-2-methyl-5-phosphomethylpyrimidine + 2 Formate + 3 H+ + Nicotinamide adenine dinucleotide - reduced in the cytosol. 4-amino-2-methyl-5-phosphomethylpyrimidine synthetase, encoded by WP_009884611.1.
- L-Aspartate + Ubiquinone-8 => H+ + Iminoaspartate + Ubiquinol-8 in the cytosol. L-aspartate oxidase, encoded by WP_069600701.1.
- L-Aspartate + Fumarate => H+ + Iminoaspartate + Succinate in the cytosol. L-aspartate oxidase (EC 1.5.99), encoded by WP_069600701.1.
- L-Aspartate + O2 => H+ + Hydrogen peroxide + Iminoaspartate in the cytosol. L-aspartate oxidase (EC 1.4.3.16), encoded by WP_069600701.1.
- Dethiobiotin + 2 Sulfur <=> Biotin + Hydrogen sulfide in the cytosol. Biotin synthase (EC 2.8.1.6), encoded by WP_009885200.1.
- Chorismate => 4-Hydroxybenzoate + Pyruvate in the cytosol. Chorismate pyruvate lyase (EC 4.1.3.40), no gene assigned.
- D-Ribulose 5-phosphate => 3,4-dihydroxy-2-butanone 4-phosphate + Formate + H+ in the cytosol. 3,4-Dihydroxy-2-butanone-4-phosphate synthase (EC 4.1.99.12), encoded by WP_009884908.1 or WP_069600991.1.
- 4-(1-D-Ribitylamino)-5-aminouracil + 3,4-dihydroxy-2-butanone 4-phosphate => 6,7-Dimethyl-8-(1-D-ribityl)lumazine + 2 H2O + Phosphate in the cytosol. Riboflavin synthase (EC 2.5.1.78), encoded by WP_009881737.1 and WP_069600992.1.
- 2 6,7-Dimethyl-8-(1-D-ribityl)lumazine => 4-(1-D-Ribitylamino)-5-aminouracil + Riboflavin in the cytosol. Riboflavin synthase (EC 2.5.1.9), encoded by WP_009881737.1 and WP_069600992.1.
- ATP + Riboflavin => ADP + FMN + H+ in the cytosol. Riboflavin kinase (EC 2.7.1.26), encoded by WP_069600435.1 or WP_083248738.1.
- ATP + FMN + H+ => Flavin adenine dinucleotide oxidized + Diphosphate in the cytosol. FMN adenylyltransferase (EC 2.7.7.2), encoded by WP_069600435.1.
- FMN + H+ + Nicotinamide adenine dinucleotide - reduced => Reduced FMN + Nicotinamide adenine dinucleotide in the cytosol. FMN reductase (EC 1.5.1.42), encoded by WP_009885159.1 or WP_069600500.1 or WP_069601025.1.
- FMN + H+ + Nicotinamide adenine dinucleotide phosphate - reduced => Reduced FMN + Nicotinamide adenine dinucleotide phosphate in the cytosol. FMN reductase (EC 1.5.1.39), encoded by WP_069600500.1 or WP_069601025.1.
- ATP + Dihydropteroate + L-Glutamate => ADP + 7,8-Dihydrofolate + H+ + Phosphate in the cytosol. Dihydrofolate synthase (EC 6.3.2.17), encoded by WP_009884159.1.
- 7,8-Dihydrofolate + H+ + Nicotinamide adenine dinucleotide phosphate - reduced <=> Nicotinamide adenine dinucleotide phosphate + 5,6,7,8-Tetrahydrofolate in the cytosol. Dihydrofolate reductase (EC 1.5.1.3), encoded by WP_009882182.1.
- D-Erythrose 4-phosphate + H2O + Nicotinamide adenine dinucleotide <=> 4-Phospho-D-erythronate + 2 H+ + Nicotinamide adenine dinucleotide - reduced in the cytosol. Erythrose 4-phosphate dehydrogenase (EC 1.2.1.72), encoded by WP_009882527.1.
- 4-Phospho-D-erythronate + Nicotinamide adenine dinucleotide <=> H+ + Nicotinamide adenine dinucleotide - reduced + 2-Oxo-3-hydroxy-4-phosphobutanoate in the cytosol. Erythronate 4-phosphate (4per) dehydrogenase (EC 1.1.1.290), no gene assigned.
- L-Glutamate + 2-Oxo-3-hydroxy-4-phosphobutanoate <=> 2-Oxoglutarate + O-Phospho-4-hydroxy-L-threonine in the cytosol. O-Phospho-4-hydroxy-L-threonine:2-oxoglutarate aminotransferase (EC 2.6.1.52), encoded by WP_009881901.1.
- H2O + O-Phospho-4-hydroxy-L-threonine => 4-Hydroxy-L-threonine + Phosphate in the cytosol. 4-Hydroxy-L-threonine synthase (EC 4.2.3.1), encoded by WP_009884040.1.
- 4-Hydroxy-L-threonine + ATP => ADP + H+ + O-Phospho-4-hydroxy-L-threonine in the cytosol. 4-Hydroxy-L-threonine kinase (EC 2.7.1), no gene assigned.
- Flavin adenine dinucleotide oxidized + H+ + Nicotinamide adenine dinucleotide - reduced => Flavin adenine dinucleotide reduced + Nicotinamide adenine dinucleotide in the cytosol. FAD reductase (EC 1.5.1.45), encoded by WP_069600706.1.
- ATP + GDP => AMP + H+ + Guanosine 3',5'-bis(diphosphate) in the cytosol. GDP diphosphokinase (EC 2.7.6.5), no gene assigned.
- H2O + Guanosine 3',5'-bis(diphosphate) => GDP + Diphosphate in the cytosol. Guanosine-3',5'-bis(diphosphate) 3'-diphosphatase (EC 3.1.7.2), encoded by WP_009884002.1.
- Oxidized glutathione + H+ + Nicotinamide adenine dinucleotide phosphate - reduced <=> 2 Reduced glutathione + Nicotinamide adenine dinucleotide phosphate in the cytosol. Glutathione oxidoreductase (EC 1.8.1.7), encoded by WP_069600124.1.
- Formaldehyde + Reduced glutathione <=> Hydroxymethylglutathione in the cytosol. Formaldehyde glutathione ligase (spontaneous) (EC 4.4.1.22), spontaneous (no gene).
- Hydroxymethylglutathione + Nicotinamide adenine dinucleotide <=> S-Formylglutathione + H+ + Nicotinamide adenine dinucleotide - reduced in the cytosol. Formaldehyde dehydrogenase (EC 1.1.1, 1.1.1.284), encoded by WP_009883506.1.
- S-Formylglutathione + H2O => Formate + Reduced glutathione + H+ in the cytosol. S-Formylglutathione hydralase (EC 3.1.2.12), encoded by WP_069599702.1.
- GTP + H2O => 2-Amino-4-hydroxy-6-(erythro-1,2,3-trihydroxypropyl)dihydropteridine triphosphate + Formate + H+ in the cytosol. GTP cyclohydrolase I (EC 3.5.4.16), encoded by WP_009883403.1.
- 2-Amino-4-hydroxy-6-(erythro-1,2,3-trihydroxypropyl)dihydropteridine triphosphate + H2O => Dihydroneopterin monophosphate + H+ + Diphosphate in the cytosol. Dihydroneopterin triphosphate pyrophosphatase (EC 3.6.1.67), encoded by WP_069600116.1 or WP_069601107.1.
- Dihydroneopterin monophosphate + H2O => Dihydroneopterin + Phosphate in the cytosol. Dihydroneopterin monophosphate dephosphorylase (EC 3.6.1.-), encoded by WP_069599934.1 or WP_069600116.1 or WP_069601107.1.
- GTP + 3 H2O => 2,5-Diamino-6-(ribosylamino)-4-(3H)-pyrimidinone 5'-phosphate + Formate + 2 H+ + Diphosphate in the cytosol. GTP cyclohydrolase II (25drapp) (EC 3.5.4.25), encoded by WP_009884908.1 or WP_069600991.1.
- 2,5-Diamino-6-(ribosylamino)-4-(3H)-pyrimidinone 5'-phosphate + H+ + H2O => 5-Amino-6-(5'-phosphoribosylamino)uracil + Ammonium in the cytosol. Diaminohydroxyphosphoribosylaminopryrimidine deaminase (25drapp) (EC 3.5.4.26), encoded by WP_069601457.1.
- 5-Amino-6-(5'-phosphoribosylamino)uracil + H+ + Nicotinamide adenine dinucleotide phosphate - reduced => 5-Amino-6-(5'-phosphoribitylamino)uracil + Nicotinamide adenine dinucleotide phosphate in the cytosol. 5-amino-6-(5-phosphoribosylamino)uracil reductase (EC 1.1.1.193), encoded by WP_069599118.1.
- 5-Amino-6-(5'-phosphoribitylamino)uracil + H2O => 4-(1-D-Ribitylamino)-5-aminouracil + Phosphate in the cytosol. Pyrimidine phosphatase (EC 3.1.3.-), no gene assigned.
- ATP + GTP => AMP + Guanosine 3'-diphosphate 5'-triphosphate + H+ in the cytosol. GTP diphosphokinase (EC 2.7.6.5), encoded by WP_069599560.1 or WP_069600260.1.
- Guanosine 3'-diphosphate 5'-triphosphate + H2O => GTP + Diphosphate in the cytosol. Guanosine 3'-diphosphate 5'-triphosphate 3'-diphosphatase (EC 3.1.7.2), encoded by WP_009884002.1.
- 4-Methyl-5-(2-hydroxyethyl)-thiazole + ATP => 4-Methyl-5-(2-phosphoethyl)-thiazole + ADP + H+ in the cytosol. Hydroxyethylthiazole kinase (EC 2.7.1.50), encoded by WP_069600706.1.
- 4-Amino-5-hydroxymethyl-2-methylpyrimidine + ATP => 4-Amino-2-methyl-5-phosphomethylpyrimidine + ADP + H+ in the cytosol. Hydroxymethylpyrimidine kinase (ATP) (EC 2.7.1.49), encoded by WP_069600218.1 or WP_069600705.1.
- Chorismate <=> Isochorismate in the cytosol. Isochorismate synthase (EC 5.4.4.2), encoded by WP_069599704.1.
- H2O + Isochorismate => 2,3-Dihydro-2,3-dihydroxybenzoate + Pyruvate in the cytosol. Isochorismatase (EC 3.3.2.1), no gene assigned.
- 2,3-Dihydro-2,3-dihydroxybenzoate + Nicotinamide adenine dinucleotide <=> 2,3-Dihydroxybenzoate + H+ + Nicotinamide adenine dinucleotide - reduced in the cytosol. 2,3-dihydro-2,3-dihydroxybenzoate dehydrogenase (EC 1.3.1.28), encoded by WP_009881834.1.
- 2,3-Dihydroxybenzoate + ATP => (2,3-Dihydroxybenzoyl)adenylate + Diphosphate in the cytosol. 2,3-dihydroxybenzoate adenylate synthase (EC 2.7.7.58), no gene assigned.
- 3 (2,3-Dihydroxybenzoyl)adenylate + 3 L-seryl-AMP => 6 AMP + Enterochelin + 6 H+ in the cytosol. Enterochelin synthase, no gene assigned.
- 3-Methyl-2-oxobutanoate + H2O + 5,10-Methylenetetrahydrofolate => 2-Dehydropantoate + 5,6,7,8-Tetrahydrofolate in the cytosol. 3-methyl-2-oxobutanoate hydroxymethyltransferase (EC 2.1.2.11), encoded by WP_009884992.1.
- 2-Dehydropantoate + H+ + Nicotinamide adenine dinucleotide phosphate - reduced => Nicotinamide adenine dinucleotide phosphate + (R)-Pantoate in the cytosol. 2-dehydropantoate 2-reductase (EC 1.1.1.169), encoded by WP_069600489.1 or WP_083248714.1.
- Beta-Alanine + ATP + (R)-Pantoate => AMP + H+ + (R)-Pantothenate + Diphosphate in the cytosol. Pantothenate synthase (EC 6.3.2.1), encoded by WP_069600700.1.
- ATP + (R)-Pantothenate => D-4'-Phosphopantothenate + ADP + H+ in the cytosol. Pantothenate kinase (EC 2.7.1.33), encoded by WP_069601413.1 or WP_083248658.1.
- D-4'-Phosphopantothenate + CTP + L-Cysteine => N-((R)-4-Phosphopantothenoyl)-L-cysteine + CMP + H+ + Diphosphate in the cytosol. Phosphopantothenate-cysteine ligase (EC 6.3.2.5), encoded by WP_009881417.1.
- N-((R)-4-Phosphopantothenoyl)-L-cysteine + H+ => CO2 + Pantetheine 4'-phosphate in the cytosol. Phosphopantothenoylcysteine decarboxylase (EC 4.1.1.36), encoded by WP_009881417.1.
- ATP + H+ + Pantetheine 4'-phosphate => Dephospho-CoA + Diphosphate in the cytosol. Pantetheine-phosphate adenylyltransferase (EC 2.7.7.3), encoded by WP_009885118.1.
- ATP + Dephospho-CoA => ADP + Coenzyme A + H+ in the cytosol. Dephospho-CoA kinase (EC 2.7.1.24), encoded by WP_069600238.1.
- H2O + Nicotinamide adenine dinucleotide => AMP + 2 H+ + NMN in the cytosol. NAD diphosphatase (EC 3.6.1.9), encoded by WP_069600011.1 or WP_069600505.1.
- ATP + Nicotinamide adenine dinucleotide => ADP + H+ + Nicotinamide adenine dinucleotide phosphate in the cytosol. NAD kinase (EC 2.7.1.23), encoded by WP_069601374.1.
- ATP + Deamino-NAD+ + Ammonium => AMP + H+ + Nicotinamide adenine dinucleotide + Diphosphate in the cytosol. NAD synthase (nh3) (EC 6.3.1.5), encoded by WP_009881484.1.
- H2O + Nicotinamide => Nicotinate + Ammonium in the cytosol. Nicotinamidase (EC 3.5.1.19), encoded by WP_009882537.1 or WP_009884879.1 or WP_069600691.1.
- ATP + N Ribosylnicotinamide C11H15N2O5 => ADP + H+ + NMN in the cytosol. Ribosylnicotinamide kinase (EC 2.7.1.22), encoded by WP_069601422.1.
- ATP + H+ + L-Serine <=> Diphosphate + L-seryl-AMP in the cytosol. (L-seryl)adenylate synthase, encoded by WP_069600328.1.
- Coproporphyrinogen III + 2 H+ + O2 => 2 CO2 + 2 H2O + Protoporphyrinogen IX in the cytosol. Coproporphyrinogen oxidase (O2 required) (EC 1.3.3.3), encoded by WP_009881473.1.
- 1.5 O2 + Protoporphyrinogen IX => 3 H2O + Protoporphyrin in the cytosol. Protoporphyrinogen oxidase (aerobic) (EC 1.3.3.4), encoded by WP_009884044.1 or WP_069600290.1.
- Fe2+ + Protoporphyrin => 2 H+ + Protoheme in the cytosol. Ferrochelatase (EC 4.99.1.1), encoded by WP_083248753.1.
- L-Glutamate 1-semialdehyde <=> 5-Amino-4-oxopentanoate in the cytosol. Glutamate-1-semialdehyde aminotransferase (EC 5.4.3.8), encoded by WP_009882918.1.
- 2 5-Amino-4-oxopentanoate => H+ + 2 H2O + Porphobilinogen in the cytosol. Porphobilinogen synthase (EC 4.2.1.24), encoded by WP_069599698.1.
- H2O + 4 Porphobilinogen => Hydroxymethylbilane + 4 Ammonium in the cytosol. Hydroxymethylbilane synthase (EC 4.3.1.8), no gene assigned.
- Hydroxymethylbilane => H2O + Uroporphyrinogen III in the cytosol. Uroporphyrinogen-III synthase (EC 4.2.1.75), encoded by WP_069599697.1.
- 2 S-Adenosyl-L-methionine + Uroporphyrinogen III => 2 S-Adenosyl-L-homocysteine + Dihydrosirohydrochlorin + H+ in the cytosol. Uroporphyrinogen methyltransferase (EC 2.1.1.107), encoded by WP_069599760.1 or WP_069601416.1.
- Dihydrosirohydrochlorin + Nicotinamide adenine dinucleotide => H+ + Nicotinamide adenine dinucleotide - reduced + Sirohydrochlorin in the cytosol. Sirohydrochlorin dehydrogenase (NAD) (EC 1.3.1.76), encoded by WP_069599760.1 or WP_069601416.1.
- Fe2+ + Sirohydrochlorin => 3 H+ + Siroheme in the cytosol. Sirohydrochlorin ferrochelatase (EC 4.99.1.4), encoded by WP_069599760.1 or WP_069601416.1.
- Dihydrosirohydrochlorin + Nicotinamide adenine dinucleotide => H+ + Nicotinamide adenine dinucleotide - reduced + Sirohydrochlorin 2 in the cytosol. SHCHD3, encoded by WP_069601416.1.
- 4 H+ + Uroporphyrinogen III => 4 CO2 + Coproporphyrinogen III in the cytosol. Uroporphyrinogen decarboxylase (uroporphyrinogen III) (EC 4.1.1.37), encoded by WP_009884410.1.
- L-Glutamyl-tRNA(Glu) + H+ + Nicotinamide adenine dinucleotide phosphate - reduced => L-Glutamate 1-semialdehyde + Nicotinamide adenine dinucleotide phosphate + TRNA (Glu) in the cytosol. Glutamyl-tRNA reductase (EC 1.2.1.70), encoded by WP_069599696.1.
- ATP + L-Glutamate + TRNA (Glu) => AMP + L-Glutamyl-tRNA(Glu) + Diphosphate in the cytosol. Glutamyl-tRNA synthetase (EC 6.1.1.24), encoded by WP_009882430.1.